L-methionine biosynthesis via de novo pathway in Piloderma croceum F 1598

Class: Amino-acid biosynthesis. Proteins placed by automatic annotation (unreviewed entries).

Sub-pathway: L-homoserine from L-aspartate
Step 2 of 3: aspartate-semialdehyde dehydrogenase (EC 1.2.1.11). Genes: PILCRDRAFT_827495 (A0A0C3BD83)
  L-aspartate 4-semialdehyde + phosphate + NADP(+) = 4-phospho-L-aspartate + NADPH + H(+) [RHEA:24284]
Step 3 of 3: homoserine dehydrogenase (EC 1.1.1.3). Genes: PILCRDRAFT_810543 (A0A0C3BXL0)
  L-homoserine + NADP(+) = L-aspartate 4-semialdehyde + NADPH + H(+) [RHEA:15761]

Not placed at a step:
Other members. Genes: PILCRDRAFT_811396 (A0A0C3GJS8)
